Organism: Homo sapiens

Predicted complexes listed under this subunit:
1. [this subunit], FAM161B [hu.MAP3]

Subunit: KLHL15